# Streptomycin biosynthesis - Andreesenella formicacetica
KEGG pathway cfm00521
Organism: Andreesenella formicacetica (Prokaryotes > Bacteria > Clostridia > Andreesenella)
Derived from the reference map by orthology, which does not show that the pathway is active here.
Class: Metabolism > Biosynthesis of other secondary metabolites

Streptomycin is an aminocyclitol-aminoglycoside antibiotic produced by Streptomyces griseus. Streptomycin consists of aminocyclitol (streptidine), 6-deoxyhexose (streptose), and N-methyl-L-glucosamine moieties, which are formed by independent biosynthetic pathways. All of the moieties are derived from D-glucose. The streptidine moiety is synthesized via myo-inositol, which is then oxidized at C-1 and transaminated to give scyllo-inosamine. After phosphorylation, the compound is transamidinated by arginine. The same procedure is repeated at the C-3 position. The streptose moiety is made from D-glucose via a dTDP-glucose pathway. The exact biosynthetic route for the N-methyl-L-glucosamine moiety is unknown, though the biosynthetic gene cluster have been proposed.

[dTDP-L-Rha biosynthesis, Glc-1P => dTDP-L-Rha (module M00793, complete in this genome)]
Step 1: D-Glucose 1-phosphate => dTDP-glucose. dTTP + D-Glucose 1-phosphate <=> Diphosphate + dTDP-glucose (R02328, EC 2.7.7.24). Catalysed by glucose-1-phosphate thymidylyltransferase: BJL90_14640, BJL90_06240.
Step 2: dTDP-glucose => dTDP-4-oxo-6-deoxy-D-glucose. dTDP-glucose <=> dTDP-4-oxo-6-deoxy-D-glucose + H2O (R06513, EC 4.2.1.46). Catalysed by dTDP-glucose 4,6-dehydratase: BJL90_14645, BJL90_06250.
Step 3: dTDP-4-oxo-6-deoxy-D-glucose <=> dTDP-4-dehydro-beta-L-rhamnose (R06514, EC 5.1.3.13). Catalysed by dTDP-4-dehydrorhamnose 3,5-epimerase: BJL90_14650, BJL90_06245.
Step 4: dTDP-4-dehydro-beta-L-rhamnose => dTDP-L-rhamnose. dTDP-L-rhamnose + NADP+ <=> dTDP-4-dehydro-beta-L-rhamnose + NADPH + H+ (R02777, EC 1.1.1.133). Catalysed by dTDP-4-dehydrorhamnose reductase: BJL90_14615, BJL90_06300.

[Further reactions]
* D-Glucose 1-phosphate <=> D-Glucose 6-phosphate (R08639, EC 5.4.2.2). Catalysed by phosphoglucomutase: BJL90_06815.
* D-Glucose => D-Glucose 6-phosphate. ATP + D-Glucose <=> ADP + D-Glucose 6-phosphate (R00299, EC 2.7.1.2). Catalysed by glucokinase: BJL90_08905.

[Compounds on the reference map, across all species]
D-Glucose; D-Glucose 6-phosphate; D-Glucose 1-phosphate; myo-Inositol; Streptomycin; dTDP-4-dehydro-beta-L-rhamnose; 2,4,6/3,5-Pentahydroxycyclohexanone; dTDP-glucose; Streptidine 6-phosphate; Streptomycin 6-phosphate; 1-Amino-1-deoxy-scyllo-inositol; Dihydrostreptomycin 6-phosphate; 1-Amino-1-deoxy-scyllo-inositol 4-phosphate; 1-Guanidino-1-deoxy-scyllo-inositol 4-phosphate; 1D-1-Guanidino-3-amino-1,3-dideoxy-scyllo-inositol; dTDP-L-rhamnose; dTDP-L-dihydrostreptose; 1D-myo-Inositol 3-phosphate; 1-Guanidino-1-deoxy-scyllo-inositol; 1D-1-Guanidino-1-deoxy-3-dehydro-scyllo-inositol; O-(1->4)-alpha-L-Dihydrostreptosyl-streptidine 6-phosphate; NDP-N-methyl-L-glucosamine; N1-Amidinostreptamine 6-phosphate; dTDP-4-oxo-6-deoxy-D-glucose

[Modules complete in this genome]
* dTDP-L-Rha biosynthesis, Glc-1P => dTDP-L-Rha (M00793)

[Related pathways]
* Polyketide sugar unit biosynthesis
